Xylan Metabolism in Kitasatospora setae KM 6054
Subsystem of EMBL GEMs Kitasatospora setae KM 6054, a genome-scale metabolic model of Kitasatospora setae KM 6054. It holds 6 reactions and 4 genes.
The model file names no subsystems; reactions are grouped by the subsystem or pathway that their identifiers have in BiGG, VMH, KEGG or MetaCyc, so a group may be only a fragment of its pathway.

- H2O + Xylan (4 backbone units, 1 glcur side chain) <-> D-Glucuronate + Xylotetraose in the cytosol. Alpha-glucuronidase, de-branching xylan, no gene assigned.
- 3 H2O + Xylotetraose <-> 4 D-Xylose in the cytosol. Exo-xylosidase, encoded by WP_014133408.1 or WP_081539922.1.
- 2 H2O + Xylotriose <-> 3 D-Xylose in the cytosol. Exo-xylosidase, encoded by WP_014133408.1 or WP_081539922.1.
- H2O + Xylobiose <-> 2 D-Xylose in the cytosol. Exo-xylosidase, encoded by WP_014133408.1 or WP_081539922.1.
- H2O + Xylan (12 backbone units, 3 glcur side chain) -> Xylan (4 backbone units, 1 glcur side chain) + Xylan (8 backbone units, 2 glcur side chain) in the extracellular space. Xylanase (endo-acting) (extracellular), encoded by WP_014134291.1 or WP_081539780.1.
- H2O + Xylan (8 backbone units, 2 glcur side chain) -> 2 Xylan (4 backbone units, 1 glcur side chain) in the extracellular space. Xylanase (endo-acting) (extracellular), encoded by WP_014134291.1 or WP_081539780.1.

Genes: WP_014134291.1, WP_081539780.1, WP_014133408.1, WP_081539922.1